Peptidoglycan biosynthesis in Chitinophaga eiseniae

Class: Cell wall biogenesis. Proteins placed by automatic annotation (unreviewed entries).

Member: D-alanine--D-alanine ligase (EC 6.3.2.4). Genes: ddl (SAMN04488128_105547, A0A1T4TNL8), ddl (HGH91_17625, A0A847SL12)
  2 D-alanine + ATP = D-alanyl-D-alanine + ADP + phosphate + H(+) [RHEA:11224]
Member: UDP-N-acetylmuramate dehydrogenase (EC 1.3.1.98). Genes: murB (SAMN04488128_10572, A0A1T4THZ5), murB (HGH91_15420, A0A847SLG5)
  UDP-N-acetyl-alpha-D-muramate + NADP(+) = UDP-N-acetyl-3-O-(1-carboxyvinyl)-alpha-D-glucosamine + NADPH + H(+) [RHEA:12248]
Member: glutamate racemase (EC 5.1.1.3). Genes: murI (SAMN04488128_101644, A0A1T4LI88), murI (HGH91_23900, A0A847SIK1)
  L-glutamate = D-glutamate [RHEA:12813]
Member: UDP-N-acetylmuramoyl-L-alanine--D-glutamate ligase (EC 6.3.2.9). Genes: murD (SAMN04488128_102280, A0A1T4QBV0), murD (HGH91_29910, A0A847SW33)
  UDP-N-acetyl-alpha-D-muramoyl-L-alanine + D-glutamate + ATP = UDP-N-acetyl-alpha-D-muramoyl-L-alanyl-D-glutamate + ADP + phosphate + H(+) [RHEA:16429]
Member: UDP-N-acetylglucosamine 1-carboxyvinyltransferase (EC 2.5.1.7). Genes: murA (SAMN04488128_1021480, A0A1T4RV27), murA (HGH91_08590, A0A847SNA0)
  phosphoenolpyruvate + UDP-N-acetyl-alpha-D-glucosamine = UDP-N-acetyl-3-O-(1-carboxyvinyl)-alpha-D-glucosamine + phosphate [RHEA:18681]
Member: UDP-N-acetylmuramate--L-alanine ligase (EC 6.3.2.8). Genes: murC (SAMN04488128_102283, A0A1T4QBW2), murC (HGH91_29895, A0A847ST15)
  UDP-N-acetyl-alpha-D-muramate + L-alanine + ATP = UDP-N-acetyl-alpha-D-muramoyl-L-alanine + ADP + phosphate + H(+) [RHEA:23372]
Member: UDP-N-acetylmuramoyl-L-alanyl-D-glutamate--2,6-diaminopimelate ligase (EC 6.3.2.13). Genes: murE (SAMN04488128_102278, A0A1T4QBD8), murE (HGH91_29920, A0A847SHS1)
  UDP-N-acetyl-alpha-D-muramoyl-L-alanyl-D-glutamate + meso-2,6-diaminopimelate + ATP = UDP-N-acetyl-alpha-D-muramoyl-L-alanyl-gamma-D-glutamyl-meso-2,6-diaminopimelate + ADP + phosphate + H(+) [RHEA:23676]
Member: peptidoglycan glycosyltransferase (EC 2.4.99.28). Genes: mtgA (SAMN04488128_1021183, A0A1T4RI43), mtgA (HGH91_10035, A0A847SJM3)
  [GlcNAc-(1->4)-Mur2Ac(oyl-L-Ala-gamma-D-Glu-L-Lys-D-Ala-D-Ala)](n)-di-trans,octa-cis-undecaprenyl diphosphate + beta-D-GlcNAc-(1->4)-Mur2Ac(oyl-L-Ala-gamma-D-Glu-L-Lys-D-Ala-D-Ala)-di-trans,octa-cis-undecaprenyl diphosphate = [GlcNAc-(1->4)-Mur2Ac(oyl-L-Ala-gamma-D-Glu-L-Lys-D-Ala-D-Ala)](n+1)-di-trans,octa-cis-undecaprenyl diphosphate + di-trans,octa-cis-undecaprenyl diphosphate + H(+) [RHEA:23708]
Member: UDP-N-acetylmuramoyl-tripeptide--D-alanyl-D-alanine ligase (EC 6.3.2.10). Genes: murF (SAMN04488128_102682, A0A1T4QYI8), murF (HGH91_12365, A0A847SPR6)
  D-alanyl-D-alanine + UDP-N-acetyl-alpha-D-muramoyl-L-alanyl-gamma-D-glutamyl-meso-2,6-diaminopimelate + ATP = UDP-N-acetyl-alpha-D-muramoyl-L-alanyl-gamma-D-glutamyl-meso-2,6-diaminopimeloyl-D-alanyl-D-alanine + ADP + phosphate + H(+) [RHEA:28374]
Member: phospho-N-acetylmuramoyl-pentapeptide-transferase (EC 2.7.8.13). Genes: mraY (SAMN04488128_102279, A0A1T4QBJ1), mraY (HGH91_29915, A0A847SWV7)
  UDP-N-acetyl-alpha-D-muramoyl-L-alanyl-gamma-D-glutamyl-meso-2,6-diaminopimeloyl-D-alanyl-D-alanine + di-trans,octa-cis-undecaprenyl phosphate = di-trans,octa-cis-undecaprenyl diphospho-N-acetyl-alpha-D-muramoyl-L-alanyl-D-glutamyl-meso-2,6-diaminopimeloyl-D-alanyl-D-alanine + UMP [RHEA:28386]
Member: undecaprenyldiphospho-muramoylpentapeptide beta-N-acetylglucosaminyltransferase (EC 2.4.1.227). Genes: murG (SAMN04488128_102282, A0A1T4QCU9), murG (HGH91_29900, A0A847SWM6)
  di-trans,octa-cis-undecaprenyl diphospho-N-acetyl-alpha-D-muramoyl-L-alanyl-D-glutamyl-meso-2,6-diaminopimeloyl-D-alanyl-D-alanine + UDP-N-acetyl-alpha-D-glucosamine = di-trans,octa-cis-undecaprenyl diphospho-[N-acetyl-alpha-D-glucosaminyl-(1->4)]-N-acetyl-alpha-D-muramoyl-L-alanyl-D-glutamyl-meso-2,6-diaminopimeloyl-D-alanyl-D-alanine + UDP + H(+) [RHEA:31227]
Other members. Genes: SAMN04488128_101731 (A0A1T4LN62), amj (SAMN04488128_1021217, A0A1T4RJG9), SAMN04488128_1021394 (A0A1T4RQJ8), SAMN04488128_1021420 (A0A1T4RS72), SAMN04488128_10381 (A0A1T4SLK1), SAMN04488128_103588 (A0A1T4SV15), SAMN04488128_10545 (A0A1T4THI8), amj (HGH91_09850, A0A847S6P8), HGH91_09010 (A0A847SG76), HGH91_08870 (A0A847SI66), HGH91_15575 (A0A847SJV4), HGH91_19145 (A0A847SKS2), HGH91_23460 (A0A847SUP6)
